# Tyrosine metabolism - Helicobacter typhlonius
KEGG pathway hty00350
Organism: Helicobacter typhlonius (Prokaryotes > Bacteria > Campylobacterota > Helicobacter)
Genes are placed on KEGG's reference pathway by orthology. The organism may not use every step.
Class: Metabolism > Amino acid metabolism

Reactions
- L-Tyrosine <=> 3-(4-Hydroxyphenyl)pyruvate. L-Tyrosine + 2-Oxoglutarate <=> 3-(4-Hydroxyphenyl)pyruvate + L-Glutamate (R00734, EC 2.6.1.1, 2.6.1.9). Catalysed by aspartate aminotransferase: BN2458_PEG1272; histidinol-phosphate aminotransferase: BN2458_PEG1622.
